# YY1
Organism: Homo sapiens
Modification: phosphorylation
Evidence: text mining, prediction, high-throughput screens or automatic expansion of pathway diagrams; not curated as such by hand; the effect may be indirect
Protein name: Transcriptional repressor protein YY1

Proteins and sites reported downstream:
YY1: Ser118 [REACH; PMID 34747636]